A KEGG organism pathway
Organism: Pseudomonas bijieensis (Prokaryotes > Bacteria > other Gammaproteobacteria > Pseudomonas)
Derived from the reference map by orthology, which does not show that the pathway is active here.

Reactions:
Trinitrotoluene => 4-Hydroxylamino-2,6-dinitrotoluene. Trinitrotoluene + 2 NADPH + 2 H+ <=> 4-Hydroxylamino-2,6-dinitrotoluene + 2 NADP+ + H2O (R08014, EC 1.-.-.-). Catalysed by N-ethylmaleimide reductase: GN234_00705, GN234_03050, GN234_04720.
Trinitrotoluene => 4-Hydroxylamino-2,6-dinitrotoluene. Trinitrotoluene + 2 NADH + 2 H+ <=> 4-Hydroxylamino-2,6-dinitrotoluene + 2 NAD+ + H2O (R08017, EC 1.-.-.-). Catalysed by N-ethylmaleimide reductase: GN234_00705, GN234_03050, GN234_04720.
Trinitrotoluene => 2-Hydroxylamino-4,6-dinitrotoluene. Trinitrotoluene + 2 NADH + 2 H+ <=> 2-Hydroxylamino-4,6-dinitrotoluene + 2 NAD+ + H2O (R08042, EC 1.-.-.-). Catalysed by N-ethylmaleimide reductase: GN234_00705, GN234_03050, GN234_04720.

This pathway is Nitrotoluene degradation - Pseudomonas bijieensis.
KEGG pathway pbz00633
Class: Metabolism > Xenobiotics biodegradation and metabolism
